(R)-noradrenaline biosynthesis in Salmo salar

Class: Catecholamine biosynthesis. Proteins placed by automatic annotation (unreviewed entries).

Sub-pathway: (R)-noradrenaline from dopamine
Step 1 of 1: dopamine beta-monooxygenase (EC 1.14.17.1). Genes: LOC106568424 (A0A1S3LTA4)
  dopamine + 2 L-ascorbate + O2 = (R)-noradrenaline + 2 monodehydro-L-ascorbate radical + H2O [RHEA:19117]
